Heme A biosynthesis in Undibacter mobilis

Class: Porphyrin-containing compound metabolism. Proteins placed by automatic annotation (unreviewed entries).

Sub-pathway: heme A from heme O
Step 1 of 1: heme a synthase (EC 1.17.99.9). Genes: ctaA (DXH78_19030, A0A371B198)
  Fe(II)-heme o + 2 A + H2O = Fe(II)-heme a + 2 AH2 [RHEA:63388]
